A KEGG organism pathway
Organism: Erysipelotrichaceae bacterium I46 (Prokaryotes > Bacteria > other Bacillota > unclassified Erysipelotrichaceae)
Genes are placed on KEGG's reference pathway by orthology. The organism may not use every step.

[Reactions]
* 1-Acyl-sn-glycerol 3-phosphate => Phosphatidate. Phosphatidate + CoA <=> 1-Acyl-sn-glycerol 3-phosphate + Acyl-CoA (R02241, EC 2.3.1.51). Catalysed by 1-acyl-sn-glycerol-3-phosphate acyltransferase: A4V01_17340.
* Glycerol => sn-Glycerol 3-phosphate. ATP + Glycerol <=> ADP + sn-Glycerol 3-phosphate (R00847, EC 2.7.1.30). Catalysed by glycerol kinase: A4V01_10910.
* Acyl phosphate + sn-Glycerol 3-phosphate => 1-Acyl-sn-glycerol 3-phosphate. Acyl phosphate + sn-Glycerol 3-phosphate <=> 1-Acyl-sn-glycerol 3-phosphate + Orthophosphate (R12241, EC 2.3.1.275). Catalysed by acyl phosphate:glycerol-3-phosphate acyltransferase: A4V01_14100.
* Digalactosyl-diacylglycerol => 1,2-Diacyl-3-beta-D-galactosyl-sn-glycerol. Digalactosyl-diacylglycerol + H2O <=> 1,2-Diacyl-3-beta-D-galactosyl-sn-glycerol + D-Galactose (R04470, EC 3.2.1.22). Catalysed by alpha-galactosidase: A4V01_17700.
* 1,2-Diacyl-sn-glycerol => 1,2-Diacyl-3-alpha-D-glucosyl-sn-glycerol. UDP-glucose + 1,2-Diacyl-sn-glycerol <=> UDP + 1,2-Diacyl-3-alpha-D-glucosyl-sn-glycerol (R10850, EC 2.4.1.337). Catalysed by 1,2-diacylglycerol 3-alpha-glucosyltransferase: A4V01_15795.
* Glycerol <=> Glycerone. Glycerol + NAD+ <=> Glycerone + NADH + H+ (R01034, EC 1.1.1.6). Catalysed by glycerol dehydrogenase: gldA (A4V01_19735).
* Glycerone => Glycerone phosphate. Phosphoenolpyruvate + Glycerone <=> Pyruvate + Glycerone phosphate (R01012, EC 2.7.1.121). Catalysed by phosphoenolpyruvate---glycerone phosphotransferase subunit DhaK: A4V01_09720, A4V01_18830, A4V01_03105, A4V01_03545; phosphoenolpyruvate---glycerone phosphotransferase subunit DhaL: A4V01_09725, A4V01_18825, A4V01_03110, A4V01_03520, A4V01_03550.
* D-Glyceraldehyde <=> D-Glycerate. D-Glyceraldehyde + NAD+ + H2O <=> D-Glycerate + NADH + H+ (R01752, EC 1.2.1.3). Catalysed by aldehyde dehydrogenase (NAD+): A4V01_08695.
* D-Glycerate => 2-Phospho-D-glycerate. D-Glycerate + ATP <=> 2-Phospho-D-glycerate + ADP (R08572, EC 2.7.1.165). Catalysed by glycerate 2-kinase: A4V01_00990, A4V01_07330.

This pathway is Glycerolipid metabolism - Erysipelotrichaceae bacterium I46.
KEGG pathway erb00561
Class: Metabolism > Lipid metabolism
